Transport reactions in Esox lucius (part 12 of 19)
Subsystem of 8010 (GEMsforTrophicLevels), a genome-scale metabolic model of Esox lucius. It holds 3912 reactions and 720 genes.

2423. HMR_1836
   deoxycholoyl-CoA [cytosol] <=> deoxycholoyl-CoA [peroxisome]

2424. HMR_9724
   phosphatidate-LD-PC pool [endoplasmic reticulum] => phosphatidate-LD-PC pool [cytosol]

2425. HMR_9732
   glycophosphatidylinositol-(GPI)-anchored-protein-precursor [endoplasmic reticulum] <=> glycophosphatidylinositol-(GPI)-anchored-protein-precursor [cytosol]

2426. HMR_9731
   glycophosphatidylinositol-(GPI)-anchored-protein-precursor [cytosol] <=> glycophosphatidylinositol-(GPI)-anchored-protein-precursor [extracellular]

2427. 10-Formyltetrahydrofolate Mitochondrial Transport via Diffusion (10FTHFtm)
   10-formyl-THF [cytosol] <=> 10-formyl-THF [mitochondria]
   Evidence: PMID 11375437

2428. 5-Hydroxy-L-Tryptophan Secretion via Secretory Vesicle (ATP Driven) (5HTRPVESSEC), EC 1.13.11.52
   5-hydroxy-L-tryptophan [cytosol] + ATP [cytosol] + H2O [cytosol] => 5-hydroxy-L-tryptophan [extracellular] + ADP [cytosol] + H+ [cytosol] + Pi [cytosol]
   Genes: LOC105014047 or slc18a2
   Evidence: PMID 12827358, 15383652

2429. Cholesterol Precursor Intracellular Transport (7DHCHSTEROLtr)
   provitamin D3 [endoplasmic reticulum] <=> provitamin D3 [cytosol]

2430. Transport of Cholesta-5, 7-Dien-3Beta-Ol, Active Transport (7DHCHSTEROLt), EC 3.1.1.4
   ATP [cytosol] + H2O [cytosol] + provitamin D3 [cytosol] => ADP [cytosol] + H+ [cytosol] + Pi [cytosol] + provitamin D3 [extracellular]

2431. Transport of Cholesta-5, 7-Dien-3Beta-Ol, Diffusion (7DHCHSTEROLtd), EC 3.1.1.4
   provitamin D3 [cytosol] <=> provitamin D3 [extracellular]

2432. Acetyl Coenzyme A Transport (ACCOAtr)
   acetyl-CoA [cytosol] <=> acetyl-CoA [endoplasmic reticulum]
   Genes: slc33a1

2433. Fatty Acid Intracellular Transport (ADRNCOAtx)
   (7Z,10Z,13Z,16Z)-docosatetraenoyl-CoA [cytosol] <=> (7Z,10Z,13Z,16Z)-docosatetraenoyl-CoA [peroxisome]

2434. Adrenaline Secretion via Secretory Vesicle (ATP Driven) (ADRNLPVESSEC)
   adrenaline [cytosol] + ATP [cytosol] + H2O [cytosol] => ADP [cytosol] + adrenaline [extracellular] + H+ [cytosol] + Pi [cytosol]
   Genes: LOC105014047 or slc18a2
   Evidence: PMID 12827358, 15383652

2435. V-Type ATPase, H+ Transporting, Lysosomal (ATPasel), EC 3.6.3.14
   ATP [cytosol] + H2O [cytosol] => ADP [cytosol] + H+ [lysosome] + Pi [cytosol]
   Genes: (((ENSELUG00000025753 or ENSELUG00000028768) and (LOC105029957 or tcirg1a) and (ENSELUG00000008702 or atp6v0ca) and atp6v0b and atp6v0d1) or ((ENSELUG00000025753 or ENSELUG00000028768) and (ENSELUG00000008702 or atp6v0ca) and (atp6v0a2b or atp6v0a2a) and atp6v0b and atp6v0d1) or ((ENSELUG00000025753 or ENSELUG00000028768) and (LOC105029957 or tcirg1a) and (ENSELUG00000008702 or atp6v0ca) and atp6v0b and LOC105030381) or ((ENSELUG00000025753 or ENSELUG00000028768) and (ENSELUG00000008702 or atp6v0ca) and atp6v0b and si:ch73-173p19.2 and LOC105030381) or ((ENSELUG00000025753 or ENSELUG00000028768) and (ENSELUG00000008702 or atp6v0ca) and (atp6v0a2b or atp6v0a2a) and atp6v0b and LOC105030381) or ((ENSELUG00000025753 or ENSELUG00000028768) and (ENSELUG00000008702 or atp6v0ca) and atp6v0b and atp6v0d1 and si:ch73-173p19.2) or ((ENSELUG00000025753 or ENSELUG00000028768) and (atp6v0a1b or atp6v0a1a) and (ENSELUG00000008702 or atp6v0ca) and atp6v0b and LOC105030381) or ((ENSELUG00000025753 or ENSELUG00000028768) and (atp6v0a1b or atp6v0a1a) and (ENSELUG00000008702 or atp6v0ca) and atp6v0b and atp6v0d1)) and (((atp6v1ab or LOC105027670) and (LOC105027720 or atp6v1c1a) and (atp6v1e1b or atp6v1e1a) and atp6v1d and atp6v1h and atp6v1f and ENSELUG00000034652) or ((atp6v1ab or LOC105027670) and (atp6v1e1b or atp6v1e1a) and (atp6v1b2b or atp6v1b2a) and atp6v1d and atp6v1h and atp6v1c2 and atp6v1f and ENSELUG00000034652) or ((atp6v1ab or LOC105027670) and (LOC105027720 or atp6v1c1a) and (atp6v1e1b or atp6v1e1a) and (atp6v1b2b or atp6v1b2a) and atp6v1d and atp6v1h and atp6v1f and ENSELUG00000034652) or ((atp6v1ab or LOC105027670) and (LOC105027720 or atp6v1c1a) and (atp6v1e1b or atp6v1e1a) and (atp6v1b2b or atp6v1b2a) and atp6v1d and atp6v1h and atp6v1f) or ((atp6v1ab or LOC105027670) and (atp6v1e1b or atp6v1e1a) and (atp6v1b2b or atp6v1b2a) and atp6v1d and atp6v1h and atp6v1c2 and atp6v1f) or ((atp6v1ab or LOC105027670) and (LOC105027720 or atp6v1c1a) and (atp6v1e1b or atp6v1e1a) and atp6v1d and atp6v1h and atp6v1f) or ((atp6v1ab or LOC105027670) and (atp6v1e1b or atp6v1e1a) and atp6v1d and atp6v1h and atp6v1c2 and atp6v1f) or ((atp6v1ab or LOC105027670) and (atp6v1e1b or atp6v1e1a) and atp6v1d and atp6v1h and atp6v1c2 and atp6v1f and ENSELUG00000034652))
   Evidence: PMID 10224039, 12628346

2436. Glucuronidated Compound Transport (BILDGLCURtr)
   bilirubin-bisglucuronoside [cytosol] <=> bilirubin-bisglucuronoside [endoplasmic reticulum]

2437. HMR_1895
   ATP [endoplasmic reticulum] + bilirubin-bisglucuronoside [endoplasmic reticulum] + H2O [endoplasmic reticulum] => ADP [endoplasmic reticulum] + bilirubin-bisglucuronoside [extracellular] + H+ [endoplasmic reticulum] + Pi [endoplasmic reticulum]
   Genes: abcc1
   Evidence: PMID 16983557, 16847695

2438. Glucuronidated Compound Transport (BILGLCURtr)
   bilirubin-monoglucuronoside [cytosol] <=> bilirubin-monoglucuronoside [endoplasmic reticulum]

2439. HMR 1897 (HMR_1897)
   ATP [endoplasmic reticulum] + bilirubin-monoglucuronoside [endoplasmic reticulum] + H2O [endoplasmic reticulum] => ADP [endoplasmic reticulum] + bilirubin-monoglucuronoside [extracellular] + H+ [endoplasmic reticulum] + Pi [endoplasmic reticulum]
   Genes: abcc1
   Evidence: PMID 16983557, 16847695

2440. Beta-Tocopherol (Vit. E) Transport (BVITEt)
   Beta-Tocopherol [extracellular] => Beta-Tocopherol [cytosol]

2441. Benzoate Transport (Diffusion) (BZt), EC 3.5.1.6
   benzoate [extracellular] <=> benzoate [cytosol]

2442. Benzene Transporter, Endoplasmic Reticulum (BZtr)
   benzoate [cytosol] <=> benzoate [endoplasmic reticulum]

2443. Intracellular Transport of Benzoate (BZtm)
   benzoate [cytosol] <=> benzoate [mitochondria]

2444. Intracellular Transport (CDPDAGtm), EC 1.1.1.197
   CDP-diacylglycerol-LD-PI pool [cytosol] <=> CDP-diacylglycerol-LD-PI pool [mitochondria]

2445. Fatty Acid Intracellular Transport (CLPNDCOAtx)
   (7Z,10Z,13Z,16Z,19Z)-docosapentaenoyl-CoA [cytosol] <=> (7Z,10Z,13Z,16Z,19Z)-docosapentaenoyl-CoA [peroxisome]

2446. CO2 Nuclear Transport via Diffusion (CO2tn)
   CO2 [nucleus] <=> CO2 [cytosol]

2447. Crmp Hs Transport (CRMPte), EC 2.7.7.15
   ceramide-1P pool [cytosol] <=> ceramide-1P pool [extracellular]
   Evidence: PMID 15585321

2448. Carnitine Transport Peroxisome to Mitochondria (CRNtx)
   4,8-dimethylnonanoylcarnitine [peroxisome] <=> 4,8-dimethylnonanoylcarnitine [mitochondria]
   Evidence: PMID 12814641, 15464416

2449. Transport of Diacylglycerol, Endoplasmatic Reticulum (DAG_HSter), EC 3.5.4.4
   1,2-diacylglycerol-LD-TAG pool [endoplasmic reticulum] => 1,2-diacylglycerol-LD-TAG pool [cytosol]

2450. Bile Acid Intracellular Transport (DGCHOLtx), EC 1.14.19.1
   glycochenodeoxycholate [peroxisome] <=> glycochenodeoxycholate [cytosol]

2451. HMR_1859
   glycochenodeoxycholate [cytosol] + lepidimoide [cytosol] <=> glycochenodeoxycholate [extracellular] + lepidimoide [extracellular]

2452. Bile Acid Intracellular Transport (DGCHOLte), EC 1.14.19.1
   glycochenodeoxycholate [extracellular] <=> glycochenodeoxycholate [cytosol]

2453. HMR_1852
   glycocholate [cytosol] + lepidimoide [cytosol] <=> glycocholate [extracellular] + lepidimoide [extracellular]
   Genes: ENSELUG00000001304 or slc10a1
   Evidence: PMID 15975683

2454. Bile Acid Intracellular Transport (GCHOLAte), EC 2.4.1.88
   glycocholate [extracellular] <=> glycocholate [cytosol]

2455. Bile Acid Intracellular Transport (GCHOLAtx)
   glycocholate [peroxisome] <=> glycocholate [cytosol]

2456. Dihydrofolate Reversible Mitochondrial Transport (DHFtm), EC 2.8.2.2
   dihydrofolate [cytosol] <=> dihydrofolate [mitochondria]
   Evidence: PMID 11375437

2457. Lipid, Flip-Flop Intracellular Transport (FRDPtc), EC 6.3.2.17
   farnesyl-PP [peroxisome] <=> farnesyl-PP [cytosol]
   Evidence: PMID 12840657

2458. Transport of Farnesyl Diphosphate into the Endoplasmic Reticulum (FRDPtcr)
   farnesyl-PP [cytosol] <=> farnesyl-PP [endoplasmic reticulum]

2459. Lipid, Flip-Flop Intracellular Transport (FRDPtr), EC 6.3.2.17
   farnesyl-PP [peroxisome] <=> farnesyl-PP [endoplasmic reticulum]
   Evidence: PMID 12121718, 12840657, 14713247

2460. Blood Group Intracellular Transport (FUCFUC12GAL14ACGLCGALGLUSIDEte)
   Ley Glycolipid [extracellular] <=> Ley Glycolipid [cytosol]

2461. Blood Group Intracellular Transport (FUCFUC12GAL14ACGLCGALGLUSIDEtg)
   Ley Glycolipid [Golgi apparatus] <=> Ley Glycolipid [cytosol]

2462. Blood Group Intracellular Transport (FUCFUCGALACGLCGALGLUSIDEte)
   Leb Glycolipid [extracellular] <=> Leb Glycolipid [cytosol]

2463. Blood Group Intracellular Transport (FUCFUCGALACGLCGALGLUSIDEtg), EC 3.2.1.51
   Leb Glycolipid [Golgi apparatus] <=> Leb Glycolipid [cytosol]

2464. Transport of Galactosyl Glucosyl Ceramide (GALGLUSIDEtg), EC 3.2.1.23
   Galactosyl Glucosyl Ceramide [cytosol] <=> Galactosyl Glucosyl Ceramide [Golgi apparatus]

2465. Transport of Galactosyl Glucosyl Ceramide (GALGLUSIDEtl), EC 3.2.1.23
   Galactosyl Glucosyl Ceramide [cytosol] <=> Galactosyl Glucosyl Ceramide [lysosome]

2466. Transport of Guanosine-5'-Diphosphate (GDPtg), EC 2.1.2.10
   GDP [cytosol] <=> GDP [Golgi apparatus]

2467. Secretion of L-Glycerate (GLYC_St), EC 1.2.3.5
   (S)-Glycerate [cytosol] => (S)-Glycerate [extracellular]
   Evidence: PMID 9604805

2468. Transport of Trans-Hexadec-2-Enoyl Coenzyme A (HDD2COAtx)
   (2E)-hexadecenoyl-CoA [cytosol] <=> (2E)-hexadecenoyl-CoA [peroxisome]

2469. Histamine Secretion via Secretory Vesicle (ATP Driven) (HISTAVESSEC), EC 2.7.1.1
   ATP [cytosol] + H2O [cytosol] + histamine [cytosol] => ADP [cytosol] + H+ [cytosol] + histamine [extracellular] + Pi [cytosol]
   Genes: LOC105014047 or slc18a2
   Evidence: PMID 12827358, 15383652

2470. H+/K+ Gastric/Non-Gastric P-ATPase And ABC ATPase (HKt), EC 3.6.3.10
   ATP [cytosol] + H2O [cytosol] + K+ [extracellular] => ADP [cytosol] + H+ [extracellular] + K+ [cytosol] + Pi [cytosol]
   Genes: LOC105019136 and LOC105020060
   Evidence: PMID 2160952, 7900835

2471. Hydroxymethylglutaryl Coenzyme A Reversible Peroxisomal Transport (HMGCOAtx)
   HMG-CoA [cytosol] <=> HMG-CoA [peroxisome]
   Evidence: PMID 14713247

2472. 4-Hydroxyretinoic Acid Transport, Nuclear (HRETNtn)
   4-hydroxyretinoic acid [cytosol] <=> 4-hydroxyretinoic acid [nucleus]
   Evidence: PMID 1503811

2473. H Transporter, Endoplasmic Reticulum (Htr)
   H+ [cytosol] <=> H+ [endoplasmic reticulum]

2474. H Transporter, Peroxisome (Htx)
   H+ [cytosol] <=> H+ [peroxisome]

2475. Hypoxanthine Faciliated Transport from Lysosome (HXANtl)
   hypoxanthine [lysosome] <=> hypoxanthine [cytosol]
   Genes: slc29a3
   Evidence: PMID 12838422, 15701636, 2925670

2476. HMR_4848
   hypoxanthine [cytosol] <=> hypoxanthine [extracellular]
   Genes: LOC105020692 or slc29a2
   Evidence: PMID 12838422, 168203, 3728675, 8438778, 12006583, 14747464, 16595656, 17187757, 17279066, 6778226, 7479738, 7419607, 1260500

2477. HMR_8754
   hypoxanthine [cytosol] => hypoxanthine [peroxisome]

2478. Transport of Inosine, Faciliated, Lysosomal (INStl)
   inosine [lysosome] <=> inosine [cytosol]
   Genes: slc29a3
   Evidence: PMID 12838422, 15701636, 2925670

2479. HMR_4844, EC 2.3.1.85
   adenosine [cytosol] + inosine [extracellular] <=> adenosine [extracellular] + inosine [cytosol]
   Genes: fasn
   Evidence: PMID 1550832, 8438778

2480. HMR_4845
   adenosine [extracellular] + Na+ [extracellular] => adenosine [cytosol] + Na+ [cytosol]
   Genes: LOC105014454 or slc28a1
   Evidence: PMID 12856181, 10772724

2481. HMR_5032
   adenosine [cytosol] <=> adenosine [extracellular]
   Genes: slc29a1a or slc29a4a or LOC105020692 or LOC105014368 or slc29a2 or slc29a1b
   Evidence: PMID 12838422, 12006583, 14747464, 16595656, 17187757, 17279066, 7479738

2482. HMR_6355
   adenosine [extracellular] + 2 Na+ [extracellular] => adenosine [cytosol] + 2 Na+ [cytosol]
   Genes: LOC105014454
   Evidence: PMID 12856181

2483. HMR_5031
   adenosine [cytosol] <=> adenosine [mitochondria]
   Genes: slc29a1a or LOC105014368 or slc29a1b
   Evidence: PMID 12838422, 12006583, 14747464, 16595656, 17187757, 17279066, 7479738

2484. HMR_7714
   adenosine [cytosol] <=> adenosine [lysosome]
   Genes: slc29a3

2485. Adenosine Transport Cnt3 (ADNCNT3tc)
   adenosine [extracellular] + H+ [extracellular] <=> adenosine [cytosol] + H+ [cytosol]
   Genes: LOC105014454 or slc29a4a

2486. HMR_5042
   inosine [cytosol] <=> inosine [extracellular]
   Genes: slc29a1a or LOC105020692 or LOC105014368 or slc29a2 or slc29a1b
   Evidence: PMID 12838422, 12006583, 14747464, 16595656, 17187757, 17279066, 7479738

2487. HMR_6353
   inosine [extracellular] + Na+ [extracellular] => inosine [cytosol] + Na+ [cytosol]
   Genes: LOC105014454 or slc28a1
   Evidence: PMID 12856181, 10772724

2488. HMR_8910
   inosine [cytosol] <=> inosine [mitochondria]
   Genes: slc29a1a or LOC105014368 or slc29a1b

2489. Inosine Transport in via Proton Symport, Reversible (INSt2)
   H+ [extracellular] + inosine [extracellular] <=> H+ [cytosol] + inosine [cytosol]
   Genes: LOC105014454

2490. HMR_6357
   inosine [extracellular] + 2 Na+ [extracellular] => inosine [cytosol] + 2 Na+ [cytosol]
   Genes: LOC105014454
   Evidence: PMID 12856181

2491. Isopentenyl Diphosphate Transport, Endoplasmatic Reticulum (IPDPtr), EC 5.3.3.2
   isopentenyl-pPP [endoplasmic reticulum] <=> isopentenyl-pPP [cytosol]
   Evidence: PMID 11111079

2492. HMR_3948
   isopentenyl-pPP [cytosol] <=> isopentenyl-pPP [peroxisome]

2493. Lactose Transport from Golgi to Extracellular (Via Vesicle) (LCTStg), EC 1.14.13.9
   lactose [Golgi apparatus] => lactose [extracellular]

2494. Transport of Lipoate  via Sodium Symport (LIPOti)
   ATP [cytosol] + H2O [cytosol] + lipoic acid [extracellular] + Na+ [extracellular] => ADP [cytosol] + H+ [cytosol] + lipoic acid [cytosol] + Na+ [cytosol] + Pi [cytosol]
   Genes: slc5a6a or slc5a6b
   Evidence: PMID 10329687, 10334869, 12646417, 15561972, 9516450

2495. Lysophosphatidylcholine Transport (LPCHOLt)
   2-lysolecithin pool [extracellular] <=> 2-lysolecithin pool [cytosol]
   Evidence: PMID 9430701

2496. Monoacylglycerol 2 Transport (MAGt), EC 1.2.1.5
   1-acylglycerol-3P pool [extracellular] <=> 1-acylglycerol-3P pool [cytosol]
   Evidence: PMID 10344773

2497. Sodium Transport (Uniport) (NAt)
   Na+ [extracellular] <=> Na+ [cytosol]
   Genes: LOC105019850 or slc5a3b or slc5a1 or slc5a5
   Evidence: PMID 10893432, 11024018, 11034615, 12679487, 12748858, 1372904, 15546855, 2490366, 7537337, 7789985, 8063771, 8559252, 8806637, 9341168

2498. Sodium/Ammonium Proton Antiporter (NAt5)
   Na+ [cytosol] + NH4+ [extracellular] <=> Na+ [extracellular] + NH4+ [cytosol]
   Genes: LOC105012566 or slc9a1a or LOC114841030 or slc9a3.1
   Evidence: PMID 10444453, 12845533, 2536298, 2581505, 7631746, 8199403, 8595899

2499. Transport of Ammonium ion via Proton Antiport (NH4t3r), EC 2.7.4.6
   H+ [extracellular] + NH4+ [cytosol] <=> H+ [cytosol] + NH4+ [extracellular]
   Genes: rhag or rhbg
   Evidence: PMID 10444453, 11024028, 12920597, 1417776, 14966114, 15284342, 8595899

2500. Transport of Ammonium ion, Nuclear (NH4tn)
   NH4+ [cytosol] <=> NH4+ [nucleus]

2501. Transport of Ammonium ion, Peroxisomal (NH4tp), EC 2.7.4.6
   NH4+ [cytosol] <=> NH4+ [peroxisome]

2502. Fatty Acid Intracellular Transport (OCCOAtx)
   octanoyl-CoA [cytosol] <=> octanoyl-CoA [peroxisome]

2503. 4-Oxo-Retinoic Acid Transport, Nuclear (ORETNtn)
   4-oxo-13-cis-retinoate [cytosol] <=> 4-oxo-13-cis-retinoate [nucleus]
   Evidence: PMID 1503811

2504. 13-Cis-4-Oxo-Retinoic Acid Transport, Nuclear (ORETNtn2)
   13-cis-oxo-retinoate [cytosol] <=> 13-cis-oxo-retinoate [nucleus]
   Evidence: PMID 1503811

2505. Oxalate Transport Out of Peroxisome (OXAtp), EC 4.1.1.23
   oxalate [peroxisome] => oxalate [cytosol]
   Evidence: PMID 15240345

2506. Phosphatidate Scramblase (PA_HSter)
   phosphatidate-LD-TAG pool [cytosol] <=> phosphatidate-LD-TAG pool [endoplasmic reticulum]
   Evidence: PMID 10856717

2507. Phosphatidate Scramblase (PA_HStg)
   phosphatidate-LD-TAG pool [cytosol] <=> phosphatidate-LD-TAG pool [Golgi apparatus]
   Evidence: PMID 10856717

2508. Phosphatidate Transport, Nuclear (PA_HStn)
   phosphatidate-LD-TAG pool [cytosol] <=> phosphatidate-LD-TAG pool [nucleus]

2509. Phosphatidylcholine Flippase (PCFLOPm), EC 3.6.3.1
   ATP [cytosol] + H2O [cytosol] + PC-LD pool [mitochondria] => ADP [cytosol] + H+ [cytosol] + PC-LD pool [cytosol] + Pi [cytosol]
   Genes: atp10a
   Evidence: PMID 10856717, 11353404

2510. HMR_0476
   ATP [cytosol] + H2O [cytosol] + PC-LD pool [cytosol] => ADP [cytosol] + H+ [cytosol] + PC-LD pool [extracellular] + Pi [cytosol]
   Genes: ENSELUG00000010398 or LOC105021086 or abca1b
   Evidence: PMID 16858612

2511. HMR_0734
   PC-LD pool [cytosol] <=> PC-LD pool [Golgi apparatus]

2512. Transport of Phosphatidylcholine (PCHOLHSTDe)
   PC-LD pool [cytosol] => PC-LD pool [extracellular]

2513. Phosphatidylcholine Scramblase (PCHOL_HStn)
   PC-LD pool [cytosol] <=> PC-LD pool [nucleus]

2514. Fatty Acid Transport via Diffusion (PHYTt), EC 1.14.99.1
   Phytanate [extracellular] <=> Phytanate [cytosol]

2515. Phosphate Transport, Endoplasmic Reticulum (PIter)
   Pi [endoplasmic reticulum] <=> Pi [cytosol]
   Genes: slc37a4a
   Evidence: PMID 11879177

2516. Phosphate Transporter, Peroxisome (PItx), EC 2.4.1.198
   Pi [cytosol] <=> Pi [peroxisome]

2517. Transport of Pristanal, Peroxisomal (PRISTANALtx)
   2(S)-pristanal [peroxisome] <=> 2(S)-pristanal [cytosol]

2518. Transport of Pristanic Acid, Peroxisomal (PRISTtx), EC 1.13.11.27
   pristanic acid [peroxisome] <=> pristanic acid [cytosol]

2519. Transport (ATP-Dependent) into Extracellular Space (PRISTte)
   ATP [cytosol] + H2O [cytosol] + pristanic acid [cytosol] => ADP [cytosol] + H+ [cytosol] + Pi [cytosol] + pristanic acid [extracellular]
   Evidence: PMID 9831619, 5555776, 23104810

2520. Pyridoxamine 5'-Phosphate Transport via Diffusion, Mitochondrial (PYAM5Ptm)
   pyridoxamine-phosphate [cytosol] <=> pyridoxamine-phosphate [mitochondria]
   Evidence: PMID 6263901, 7174673

2521. Pyridoxal 5'-Phosphate Transport via Diffusion, Mitochondrial (PYDX5Ptm)
   pyridoxal-phosphate [cytosol] <=> pyridoxal-phosphate [mitochondria]
   Evidence: PMID 6263901, 7174673

2522. 13-Cis-Retinoic Acid Transport, Nuclear (RAtn3), EC 2.4.2.2
   13-cis-retinoate [cytosol] <=> 13-cis-retinoate [nucleus]
   Evidence: PMID 1503811

2523. Fatty Acid Retinol Efflux (RETFAt)
   retinyl-ester [cytosol] => retinyl-ester [extracellular]
   Evidence: PMID 1503811

2524. Fatty Acid Retinol Efflux (9-Cis) (RETFAt1)
   Fatty Acid 9-Cis-Retinol [cytosol] => Fatty Acid 9-Cis-Retinol [extracellular]
   Evidence: PMID 1503811

2525. Sterol Carrier Protein 2 (SCP22x), EC 1.5.1.10
   4,8-Dimethylnonanoyl Coenzyme A [cytosol] <=> 4,8-Dimethylnonanoyl Coenzyme A [peroxisome]
   Genes: scp2a or ENSELUG00000030034
   Evidence: PMID 1703300

2526. Ser/Thr Transport (from Golgi to Lysosome) (Ser_Thrtg)
   Protein-Linked Serine Or Threonine Residue (O-Glycosylation Site) [Golgi apparatus] <=> Protein-Linked Serine Or Threonine Residue (O-Glycosylation Site) [lysosome]
   Evidence: PMID 10811962, 11161786

2527. Thiamine Diphosphate Transport in via Anion Antiport, Mitochondria (THMPPtm)
   2 H2O [mitochondria] + thiamin-PP [cytosol] => 2 H2O [cytosol] + thiamin-PP [mitochondria]
   Evidence: PMID 12014993

2528. Thiamine Triphosphate Transport in via Anion Antiport (THMTPt)
   3 H2O [extracellular] + thiamin-PPP [cytosol] => 3 H2O [cytosol] + thiamin-PPP [extracellular]
   Genes: slc19a1
   Evidence: PMID 10542220, 14770311

2529. Fatty Acid Intracellular Transport (TMNDNCCOAtx)
   (5Z,8Z,11Z,14Z,17Z)-eicosapentaenoyl-CoA [cytosol] <=> (5Z,8Z,11Z,14Z,17Z)-eicosapentaenoyl-CoA [peroxisome]

2530. 27 Hydroxy Cholesterol Transport (XOL27OHtm)
   26-hydroxycholesterol [endoplasmic reticulum] <=> 26-hydroxycholesterol [mitochondria]

2531. Transport of 26-Hydroxycholesterol, Intracellular (XOL27OHtmc)
   26-hydroxycholesterol [mitochondria] <=> 26-hydroxycholesterol [cytosol]

2532. Transport of 26-Hydroxycholesterol, Extracellular Space, within Lipoproteins (XOL27OHte)
   26-hydroxycholesterol [cytosol] => 26-hydroxycholesterol [extracellular]
   Evidence: PMID 10998465

2533. Lipid, Flip-Flop Intracellular Transport (XOL7AH2tr)
   5beta-cholestane-3alpha,7alpha-diol [cytosol] <=> 5beta-cholestane-3alpha,7alpha-diol [endoplasmic reticulum]
   Evidence: PMID 12840657

2534. Lipid, Flip-Flop Intracellular Transport (XOLDIOLONEtm)
   7alpha,12alpha-dihydroxycholest-4-en-3-one [mitochondria] <=> 7alpha,12alpha-dihydroxycholest-4-en-3-one [endoplasmic reticulum]
   Evidence: PMID 12840657

2535. HMR_1592
   7alpha,12alpha-dihydroxycholest-4-en-3-one [endoplasmic reticulum] + ATP [endoplasmic reticulum] + H2O [endoplasmic reticulum] => 7alpha,12alpha-dihydroxycholest-4-en-3-one [cytosol] + ADP [endoplasmic reticulum] + H+ [endoplasmic reticulum] + Pi [endoplasmic reticulum]
   Evidence: PMID 12543708

2536. HMR_1593
   7alpha,12alpha-dihydroxycholest-4-en-3-one [cytosol] <=> 7alpha,12alpha-dihydroxycholest-4-en-3-one [endoplasmic reticulum]
   Evidence: PMID 12543708

2537. Transport of 7Alpha, 12Alpha-Dihydroxycholest-4-En-3-One, Active Transport (XOLDIOLONEATP)
   7alpha,12alpha-dihydroxycholest-4-en-3-one [cytosol] + ATP [cytosol] + H2O [cytosol] => ADP [cytosol] + H+ [cytosol] + Pi [cytosol] + 7alpha,12alpha-dihydroxycholest-4-en-3-one [extracellular]
   Genes: abcc6a or LOC105008983 or abcc10 or abcc2 or abcb11b
   Evidence: PMID 19498215

2538. Cholesterol Ester Transporter (XOLESTte)
   Cholesterol Ester [extracellular] <=> Cholesterol Ester [cytosol]
   Evidence: PMID 12840657

2539. 24 Trihydroxy Cholesterol Transport (XOLTRI24tc), EC 6.2.1.7
   cholest-5-ene-3beta,7alpha,24(S)-triol [endoplasmic reticulum] <=> cholest-5-ene-3beta,7alpha,24(S)-triol [cytosol]

2540. 24 Trihydroxy Cholesterol Transport (XOLTRI24te), EC 6.2.1.7
   cholest-5-ene-3beta,7alpha,24(S)-triol [cytosol] <=> cholest-5-ene-3beta,7alpha,24(S)-triol [extracellular]

2541. 25 Trihydroxy Cholesterol Transport (XOLTRI25tc), EC 6.2.1.7
   cholest-5-ene-3beta,7alpha,25-triol [endoplasmic reticulum] <=> cholest-5-ene-3beta,7alpha,25-triol [cytosol]

2542. 25 Trihydroxy Cholesterol Transport (XOLTRI25te), EC 6.2.1.7
   cholest-5-ene-3beta,7alpha,25-triol [cytosol] <=> cholest-5-ene-3beta,7alpha,25-triol [extracellular]

2543. 27 Trihydroxy Cholesterol Transport (XOLTRI27tc)
   cholest-5-ene-3beta,7alpha,27-triol [endoplasmic reticulum] <=> cholest-5-ene-3beta,7alpha,27-triol [cytosol]

2544. 27 Trihydroxy Cholesterol Transport (XOLTRI27te)
   cholest-5-ene-3beta,7alpha,27-triol [cytosol] <=> cholest-5-ene-3beta,7alpha,27-triol [extracellular]

2545. Transport Reaction (r0931)
   arachidonate [lysosome] => arachidonate [endoplasmic reticulum]
   Evidence: PMID 11023036, 12739169, 12856180, 12883891, 1554704, 18021224, 4553030, 793184, 8725559, 8781017

2546. Transport Reaction (r0936)
   palmitate [lysosome] => palmitate [endoplasmic reticulum]
   Evidence: PMID 11023036, 12739169, 12856180, 12883891, 1554704, 18021224, 4553030, 793184, 8725559, 8781017

2547. Vesicular Transport (r0986)
   linoleate [lysosome] => linoleate [endoplasmic reticulum]
   Evidence: PMID 11023036, 12739169, 12856180, 12883891, 1554704, 18021224, 4553030, 793184, 8725559, 8781017

2548. Postulated Transport Reaction (r0988)
   lanosterol [endoplasmic reticulum] => lanosterol [peroxisome]
   Evidence: PMID 11023036, 12739169, 12856180, 12883891, 1554704, 18021224, 4553030, 793184, 8725559, 8781017

2549. Postulated Transport Reaction (r0989)
   choloyl-CoA [endoplasmic reticulum] <=> choloyl-CoA [cytosol]
   Evidence: PMID 10884298, 6469982

2550. HMR_1656
   choloyl-CoA [cytosol] <=> choloyl-CoA [peroxisome]
   Evidence: PMID 10884298, 6469982

2551. HMR 7758 (HMR_7758)
   choloyl-CoA [cytosol] + H+ [inner mitochondria] => choloyl-CoA [mitochondria] + H+ [mitochondria]
   Genes: dbi

2552. Postulated Transport Reaction (r1012)
   25(R)DHCA-CoA [endoplasmic reticulum] + ATP [endoplasmic reticulum] + H2O [endoplasmic reticulum] => 25(R)DHCA-CoA [peroxisome] + ADP [endoplasmic reticulum] + H+ [endoplasmic reticulum] + Pi [endoplasmic reticulum]
   Evidence: PMID 12543708, 17034878

2553. Vesicular Transport (r1017)
   ATP [peroxisome] + H2O [peroxisome] + taurocholate [peroxisome] => ADP [peroxisome] + H+ [peroxisome] + Pi [peroxisome] + taurocholate [extracellular]
   Evidence: PMID 12663868, 14716480, 15209530, 15297262, 1599411, 17416343, 9068608

2554. Postulated Transport Reaction (r1021)
   3alpha,7alpha-dihydroxy-5beta-cholest-24-enoyl-CoA [mitochondria] <=> 3alpha,7alpha-dihydroxy-5beta-cholest-24-enoyl-CoA [cytosol]
   Evidence: PMID 10884298, 6469982

2555. Vesicular Transport (r1029)
   ATP [peroxisome] + H2O [peroxisome] + taurochenodeoxycholate [peroxisome] => ADP [peroxisome] + H+ [peroxisome] + Pi [peroxisome] + taurochenodeoxycholate [extracellular]
   Evidence: PMID 15297262, 17416343

2556. Vesicular Transport (r1298), EC 3.1.1.13
   gamma-linolenate [lysosome] => gamma-linolenate [endoplasmic reticulum]
   Evidence: PMID 11023036, 12739169, 12856180, 12883891, 1554704, 18021224, 4553030, 793184, 8725559, 8781017

2557. Vesicular Transport (r1301), EC 3.1.1.13
   oleate [lysosome] => oleate [endoplasmic reticulum]
   Evidence: PMID 11023036, 12739169, 12856180, 12883891, 1554704, 18021224, 4553030, 793184, 8725559, 8781017

2558. Vesicular Transport (r1303), EC 3.1.1.13
   palmitolate [lysosome] => palmitolate [endoplasmic reticulum]
   Evidence: PMID 11023036, 12739169, 12856180, 12883891, 1554704, 18021224, 4553030, 793184, 8725559, 8781017

2559. Vesicular Transport (r1364)
   linolenate [lysosome] => linolenate [endoplasmic reticulum]
   Evidence: PMID 11023036, 12739169, 12856180, 12883891, 1554704, 18021224, 4553030, 793184, 8725559, 8781017

2560. Vesicular Transport (r1367)
   dihomo-gamma-linolenate [lysosome] => dihomo-gamma-linolenate [endoplasmic reticulum]
   Evidence: PMID 11023036, 12739169, 12856180, 12883891, 1554704, 18021224, 4553030, 793184, 8725559, 8781017

2561. Free Diffusion (r1421), EC 4.2.1.1
   formaldehyde [extracellular] <=> formaldehyde [cytosol]
   Evidence: PMID 10938543, 11493685, 12713833, 12747791, 14640555, 17259996, 17504134, 17826101, 7011879, 7672338

2562. HMR_8532
   formaldehyde [cytosol] <=> formaldehyde [mitochondria]

2563. HMR 3867 (HMR_3867)
   formaldehyde [cytosol] <=> formaldehyde [peroxisome]

2564. HMR_8531
   formaldehyde [cytosol] <=> formaldehyde [lysosome]

2565. Facilitated Diffusion (r1423), EC 4.2.1.1
   Pi [cytosol] => Pi [extracellular]
   Evidence: PMID 10938543, 11493685, 12713833, 12747791, 14640555, 17259996, 17504134, 17826101, 7011879, 7672338

2566. Active Transport (r1441), EC 3.4.19.9
   thioredoxin [cytosol] => thioredoxin [mitochondria]
   Evidence: PMID 12930836, 16288981, 911815

2567. Postulated Transport Reaction (r1468), EC 2.3.1.86
   palmitoleoyl-CoA [cytosol] <=> palmitoleoyl-CoA [mitochondria]

2568. Glycoside-Pentoside-Hexuronide (Gph):Cation Symporter Tcdb:2.A.28.1.1 (r1495)
   2 Na+ [extracellular] + Chenodeoxycholate [extracellular] => 2 Na+ [cytosol] + Chenodeoxycholate [cytosol]
   Genes: ENSELUG00000001304 or slc10a1
   Evidence: PMID 11076396, 11819755, 17404808, 6384004

2569. Facilitated Diffusion (r0994)
   Chenodeoxycholate [cytosol] <=> Chenodeoxycholate [endoplasmic reticulum]
   Evidence: PMID 15975683

2570. Formation of Sulfochenodeoxycholate (HC02220c)
   PAPS + Chenodeoxycholate => H+ + PAP + sulfochenodeoxycholate  (cytosol)
   Genes: sult2st2 or sult2st3 or LOC114828774
   Evidence: PMID 19131563, 16949895

2571. Transport of Bile Acid, Sulfochenodeoxycholate, Active Transport (HC02220te)
   ATP [cytosol] + H2O [cytosol] + sulfochenodeoxycholate [cytosol] => ADP [cytosol] + H+ [cytosol] + Pi [cytosol] + sulfochenodeoxycholate [extracellular]
   Genes: LOC105024743 or abcc4
   Evidence: PMID 19498215

2572. HMR_5439
   2 Na+ [extracellular] + sulfochenodeoxycholate [extracellular] => 2 Na+ [cytosol] + sulfochenodeoxycholate [cytosol]
   Genes: ENSELUG00000001304 or LOC105028615 or LOC105028617 or slc10a1
   Evidence: PMID 11076396, 11819755, 17404808, 6384004

2573. ATP-Binding Cassette (ABC) Tcdb:3.A.1.211.1 (r1526), EC 1.3.1.27
   ATP [cytosol] + H2O [cytosol] + Gm4-Pool [cytosol] => ADP [cytosol] + H+ [cytosol] + Pi [cytosol] + Gm4-Pool [extracellular]
   Genes: LOC105021086 or abca1b
   Evidence: PMID 16858612

2574. Utilized Transport (r2537)
   gamma-linolenoyl-CoA [cytosol] <=> gamma-linolenoyl-CoA [endoplasmic reticulum]
   Evidence: PMID 10049700, 10574970, 11389679, 11557028, 11564694, 12824232, 12930836, 14574404, 16288981, 911815

2575. Utilized Transport (r2538)
   dihomo-gamma-linolenoyl-CoA [cytosol] <=> dihomo-gamma-linolenoyl-CoA [endoplasmic reticulum]
   Evidence: PMID 10049700, 10574970, 11389679, 11557028, 11564694, 12824232, 12930836, 14574404, 16288981, 911815

2576. Phosphate Transport In/Out via Na+ Symporter (PIt8)
   1.5 Na+ [extracellular] + Pi [extracellular] <=> 1.5 Na+ [cytosol] + Pi [cytosol]
   Genes: slc20a1a or slc20a1b or slc20a2
   Evidence: PMID 12759754

2577. Transport of Acetylcarnitine from Peroxisomes to Cytosol (C2tcx)
   O-acetylcarnitine [peroxisome] <=> O-acetylcarnitine [cytosol]
   Genes: ENSELUG00000007774

2578. O-Acetylcarnintine Transport into Mitochondria via Diffusion (ACRNtm), EC 3.1.3.2
   O-acetylcarnitine [cytosol] <=> O-acetylcarnitine [mitochondria]
   Genes: ENSELUG00000007774
   Evidence: PMID 14598172, 977593

2579. Transport of O-Acetylcarnitine (ACRNte)
   Na+ [cytosol] + O-acetylcarnitine [cytosol] <=> Na+ [extracellular] + O-acetylcarnitine [extracellular]
   Genes: si:dkey-119m7.4 or si:dkey-166k12.1 or oatx or slc22a4

2580. Transport of Acetyl Carnitine (ACRNtr)
   O-acetylcarnitine [extracellular] <=> O-acetylcarnitine [cytosol]

2581. Transport of Dimethylnonanoylcarnitine from Peroxisomes to Cytosol (C9BRxtc)
   4,8-dimethylnonanoylcarnitine [peroxisome] <=> 4,8-dimethylnonanoylcarnitine [cytosol]
   Genes: ENSELUG00000007774

2582. Transport of Docosapentenoylcoa into Peroxisomes. (DCSPTN1COAtxc)
   (4Z,7Z,10Z,13Z,16Z)-docosapentaenoyl-CoA [cytosol] + ATP [cytosol] + H2O [cytosol] => (4Z,7Z,10Z,13Z,16Z)-docosapentaenoyl-CoA [peroxisome] + ADP [cytosol] + H+ [cytosol] + Pi [cytosol]
   Genes: LOC105028204 and abcd1
   Evidence: PMID 18854420

2583. Transport of 13-Docosenoylcoa into Peroxisomes (DOCO13ECOAtxc)
   ATP [cytosol] + H2O [cytosol] + 13-Docosenoyl Coenzyme A [cytosol] => ADP [cytosol] + H+ [cytosol] + Pi [cytosol] + 13-Docosenoyl Coenzyme A [peroxisome]
   Genes: LOC105028204 and abcd1
   Evidence: PMID 18854420

2584. Transport of Behenoylcoa into Peroxisomes (DOCOSCOAtxc)
   ATP [cytosol] + docosanoyl-CoA [cytosol] + H2O [cytosol] => ADP [cytosol] + docosanoyl-CoA [peroxisome] + H+ [cytosol] + Pi [cytosol]
   Genes: LOC105028204 and abcd1
   Evidence: PMID 18854420

2585. Transport of Nervonylcoa into Peroxisomes (NRVNCCOAtxc)
   (15Z)-tetracosenoyl-CoA [cytosol] + ATP [cytosol] + H2O [cytosol] => (15Z)-tetracosenoyl-CoA [peroxisome] + ADP [cytosol] + H+ [cytosol] + Pi [cytosol]
   Genes: LOC105028204 and abcd1
   Evidence: PMID 18854420

2586. Transport of Phytanoylcoa from Cytosol to Peroxisomes. (SCP21cx)
   ATP [cytosol] + H2O [cytosol] + phytanoyl-CoA [cytosol] => ADP [cytosol] + H+ [cytosol] + phytanoyl-CoA [peroxisome] + Pi [cytosol]
   Genes: abcd3a
   Evidence: PMID 11356164

2587. Transport of Stearidonylcoa into Peroxisomes. (STRDNCCOAtxc)
   (6Z,9Z,12Z,15Z)-octadecatetraenoyl-CoA [cytosol] + ATP [cytosol] + H2O [cytosol] => ADP [cytosol] + H+ [cytosol] + Pi [cytosol] + (6Z,9Z,12Z,15Z)-octadecatetraenoyl-CoA [peroxisome]
   Genes: abcd1

2588. Transport of Alanylalanine by the Apical Pept1 Amino Acid Transporters (ALAALAPEPT1tc)
   H+ [extracellular] + D-alanyl-D-alanine [extracellular] => H+ [cytosol] + D-alanyl-D-alanine [cytosol]
   Genes: slc15a1b or slc15a1a
   Evidence: PMID 7858848, 14965252, 14977407, 10330047

2589. Transport of L-Carnosine by the Apical Pept1 Amino Acid Transporters (CARPEPT1tc)
   H+ [extracellular] + carnosine [extracellular] => carnosine [cytosol] + H+ [cytosol]
   Genes: slc15a1b or slc15a1a
   Evidence: PMID 7858848, 14965252, 14977407, 10330047

2590. Transport of Carnosine (CARNtr)
   carnosine [extracellular] <=> carnosine [cytosol]

2591. Transport of L-Carnosine by Hpt3 Or Hpt4 Peptide Transporter (CARhPTtc)
   carnosine [lysosome] => carnosine [cytosol]
   Genes: slc15a4
   Evidence: PMID 16289537, 12905028, 17681807

2592. Transport of Glycyl-Glycine by the Apical Pept1 Amino Acid Transporters (GLYGLYPEPT1tc)
   Glycyl-Glycine [extracellular] => Glycyl-Glycine [cytosol]
   Genes: slc15a1b or slc15a1a
   Evidence: PMID 7858848, 14965252, 14977407, 10330047

2593. Transport of Glycylphenylalanine by the Apical Pept1 Amino Acid Transporters (GLYPHEPEPT1tc)
   H+ [extracellular] + Glycyl-Phenylalanine [extracellular] => H+ [cytosol] + Glycyl-Phenylalanine [cytosol]
   Genes: slc15a1b or slc15a1a
   Evidence: PMID 7858848, 14965252, 14977407, 10330047

2594. Transport of Glycylsarcosine by the Apical Pept1 Amino Acid Transporters (GLYSARPEPT1tc)
   H+ [extracellular] + Glycylsarcosine [extracellular] => H+ [cytosol] + Glycylsarcosine [cytosol]
   Genes: slc15a1b or slc15a1a
   Evidence: PMID 7858848, 14965252, 14977407, 10330047

2595. Transport of L-Histidine by Hpt3 Or Hpt4 Peptide Transporters (HIShPTtc)
   H+ [lysosome] + histidine [lysosome] => H+ [cytosol] + histidine [cytosol]
   Genes: slc15a4
   Evidence: PMID 16289537, 12905028, 17681807

2596. Transport of 5-HPETE into the Enterocytes (HPETFABP1tc)
   2 5(S)-HPETE [cytosol] <=> 2 5(S)-HPETE [endoplasmic reticulum]
   Genes: fabp1a
   Evidence: PMID 9555061, 9054409, 9082452

2597. Transport of Leucylglycine by the Apical Pept1 Amino Acid Transporters (LEUGLYPEPT1tc)
   H+ [extracellular] + Leucyl-Glycine [extracellular] => H+ [cytosol] + Leucyl-Glycine [cytosol]
   Genes: slc15a1b or slc15a1a
   Evidence: PMID 7858848, 14965252, 14977407, 10330047

2598. Efflux of Alpha-Tocopherol into the Lyphatics in Chylomicrons (VITEtl)
   alpha-tocopherol [cytosol] + ATP [cytosol] + H2O [cytosol] => ADP [cytosol] + alpha-tocopherol [extracellular] + H+ [cytosol] + Pi [cytosol]
   Genes: LOC105021086 or abca1b
   Evidence: PMID 15213020, 17320165

2599. Transport of 3Aib_D into Mitochondria (3AIB_Dtm)
   D-3-amino-isobutanoate [cytosol] <=> D-3-amino-isobutanoate [mitochondria]

2600. Diffusion of S-Adenosyl-L-Homocysteine (AHCYStd)
   SAH [mitochondria] <=> SAH [cytosol]
   Evidence: PMID 8283303

2601. Transport of Q10 (Coqe)
   ubiquinone [extracellular] <=> ubiquinone [cytosol]

2602. Transport of dATP into Mitochondria (DATPtm)
   dATP [cytosol] => dATP [mitochondria]
   Evidence: PMID 16816105, 17403938

2603. Transport of dCTP into Mitochondria (DCTPtm)
   dCTP [cytosol] => dCTP [mitochondria]
   Evidence: PMID 16816105, 17403938

2604. Transport of dGTP into Mitochondria (DGTPtm)
   dGTP [cytosol] => dGTP [mitochondria]
   Evidence: PMID 16816105, 17403938

2605. Transport of Dihydroxyacetone Phosphate into Cytosol (DHAPtc)
   DHAP [mitochondria] => DHAP [cytosol]

2606. HMR_4393
   DHAP [cytosol] <=> DHAP [peroxisome]
   Evidence: PMID 17045662

2607. Transport of Dihydroxyacetone Phosphate (DHAPtr)
   DHAP [extracellular] <=> DHAP [cytosol]

2608. Transport of dTTP into Mitochondria (DTTPtm)
   dTTP [cytosol] => dTTP [mitochondria]
   Evidence: PMID 16816105, 17403938

2609. Acid Phosphatase (FMN), Extracellular (FMNALKPle)
   H2O + FMN => Pi + riboflavin  (extracellular)
   Genes: alpi.2

2610. HMR_6505
   riboflavin [cytosol] <=> riboflavin [extracellular]

2611. HMR_8730
   ATP [cytosol] + H2O [cytosol] + riboflavin [extracellular] => ADP [cytosol] + H+ [cytosol] + Pi [cytosol] + riboflavin [cytosol]
   Genes: slc52a3-1

2612. Secretion of Riboflavin (RIBFLVte)
   ATP [cytosol] + H2O [cytosol] + riboflavin [cytosol] => ADP [cytosol] + H+ [cytosol] + Pi [cytosol] + riboflavin [extracellular]
   Genes: slc52a2
   Evidence: PMID 21854757, 20463145

2613. K Transport (KHte)
   H+ [cytosol] + K+ [extracellular] <=> H+ [extracellular] + K+ [cytosol]

2614. Transport of NAD into Mitochondria (NADtm)
   NAD+ [cytosol] <=> NAD+ [mitochondria]

2615. (R)-Pantetheine Amidohydrolase (PNTEHe), EC 3.5.1.92
   H2O + pantetheine => pantothenate + cysteamine  (extracellular)

2616. Cysteamine:Oxygen Oxidoreductase, Extracellular (CYSAMOe), EC 1.13.11.19
   O2 + cysteamine => H+ + hypotaurine  (extracellular)

2617. HMR_4721
   Na+ [extracellular] + pantothenate [extracellular] => Na+ [cytosol] + pantothenate [cytosol]
   Genes: slc5a6a or slc5a6b
   Evidence: PMID 10334869, 12603856, 17024033, 9516450

2618. Release of Pantothenate (PNTORDe)
   pantothenate [cytosol] => pantothenate [extracellular]
   Evidence: PMID 21749321

2619. HMR_8930
   ATP [cytosol] + H2O [cytosol] + 2 Na+ [extracellular] + pantothenate [extracellular] => ADP [cytosol] + H+ [cytosol] + 2 Na+ [cytosol] + pantothenate [cytosol] + Pi [cytosol]
   Genes: slc5a6a or slc5a6b